Cell Envelope Biosynthesis in Providencia heimbachae P12672
Subsystem of EMBL GEMs Providencia heimbachae P12672, a genome-scale metabolic model of Providencia heimbachae P12672. It holds 122 reactions and 52 genes.
The model file names no subsystems; reactions are grouped by the subsystem or pathway that their identifiers have in BiGG, VMH, KEGG or MetaCyc, so a group may be only a fragment of its pathway.

1. 3-oxoacyl-[acyl-carrier-protein] reductase (n-C4:0) (3OAR40), EC 1.1.1.100
   Acetoacetyl-ACP + H+ + Nicotinamide adenine dinucleotide phosphate - reduced <-> (3R)-3-Hydroxyacyl-[acyl-carrier protein] + Nicotinamide adenine dinucleotide phosphate  (cytosol)
   Genes: WP_068440484.1 or WP_068442974.1 or WP_068444661.1

2. 3-hydroxyacyl-[acyl-carrier-protein] dehydratase (n-C4:0) (3HAD40), EC 4.2.1.58
   (3R)-3-Hydroxyacyl-[acyl-carrier protein] -> But-2-enoyl-[acyl-carrier protein] + H2O  (cytosol)
   Genes: WP_068441286.1 or WP_068442293.1

3. Enoyl-[acyl-carrier-protein] reductase (NADH) (n-C4:0) (EAR40x), EC 2.3.1.-
   But-2-enoyl-[acyl-carrier protein] + H+ + Nicotinamide adenine dinucleotide - reduced -> Butyryl-ACP (n-C4:0ACP) + Nicotinamide adenine dinucleotide  (cytosol)
   Genes: WP_068438511.1

4. 3-oxoacyl-[acyl-carrier-protein] synthase (n-C6:0) (3OAS60), EC 2.3.1.86
   Butyryl-ACP (n-C4:0ACP) + H+ + Malonyl-[acyl-carrier protein] -> 3-Oxohexanoyl-[acyl-carrier protein] + Acyl carrier protein + CO2  (cytosol)
   Genes: WP_068440288.1 or WP_068440473.1 or WP_068444657.1 or WP_068444970.1

5. 3-oxoacyl-[acyl-carrier-protein] reductase (n-C6:0) (3OAR60), EC 2.3.1.86
   3-Oxohexanoyl-[acyl-carrier protein] + H+ + Nicotinamide adenine dinucleotide phosphate - reduced <-> (R)-3-Hydroxyhexanoyl-[acyl-carrier protein] + Nicotinamide adenine dinucleotide phosphate  (cytosol)
   Genes: WP_068440484.1 or WP_068442974.1 or WP_068444661.1

6. 3-hydroxyacyl-[acyl-carrier-protein] dehydratase (n-C6:0) (3HAD60), EC 4.2.1.59
   (R)-3-Hydroxyhexanoyl-[acyl-carrier protein] -> H2O + Trans-Hex-2-enoyl-[acyl-carrier protein]  (cytosol)
   Genes: WP_068441286.1 or WP_068442293.1

7. Enoyl-[acyl-carrier-protein] reductase (NADH) (n-C6:0) (EAR60x), EC 2.3.1.-
   H+ + Nicotinamide adenine dinucleotide - reduced + Trans-Hex-2-enoyl-[acyl-carrier protein] -> Hexanoyl-ACP (n-C6:0ACP) + Nicotinamide adenine dinucleotide  (cytosol)
   Genes: WP_068438511.1

8. 3-oxoacyl-[acyl-carrier-protein] synthase (n-C8:0) (3OAS80), EC 2.3.1.86
   H+ + Hexanoyl-ACP (n-C6:0ACP) + Malonyl-[acyl-carrier protein] -> 3-Oxooctanoyl-[acyl-carrier protein] + Acyl carrier protein + CO2  (cytosol)
   Genes: WP_068440288.1 or WP_068440473.1 or WP_068444657.1 or WP_068444970.1

9. 3-oxoacyl-[acyl-carrier-protein] reductase (n-C8:0) (3OAR80), EC 2.3.1.86
   3-Oxooctanoyl-[acyl-carrier protein] + H+ + Nicotinamide adenine dinucleotide phosphate - reduced <-> (R)-3-Hydroxyoctanoyl-[acyl-carrier protein] + Nicotinamide adenine dinucleotide phosphate  (cytosol)
   Genes: WP_068440484.1 or WP_068442974.1 or WP_068444661.1

10. 3-hydroxyacyl-[acyl-carrier-protein] dehydratase (n-C8:0) (3HAD80), EC 4.2.1.59
   (R)-3-Hydroxyoctanoyl-[acyl-carrier protein] -> H2O + Trans-Oct-2-enoyl-[acyl-carrier protein]  (cytosol)
   Genes: WP_068441286.1 or WP_068442293.1

11. Enoyl-[acyl-carrier-protein] reductase (NADH) (n-C8:0) (EAR80x), EC 2.3.1.-
   H+ + Nicotinamide adenine dinucleotide - reduced + Trans-Oct-2-enoyl-[acyl-carrier protein] -> Nicotinamide adenine dinucleotide + Octanoyl-ACP (n-C8:0ACP)  (cytosol)
   Genes: WP_068438511.1

12. 3-oxoacyl-[acyl-carrier-protein] synthase (n-C10:0) (3OAS100), EC 2.3.1.86
   H+ + Malonyl-[acyl-carrier protein] + Octanoyl-ACP (n-C8:0ACP) -> 3-Oxodecanoyl-[acyl-carrier protein] + Acyl carrier protein + CO2  (cytosol)
   Genes: WP_068440288.1 or WP_068440473.1 or WP_068444657.1 or WP_068444970.1

13. 3-oxoacyl-[acyl-carrier-protein] reductase (n-C10:0) (3OAR100), EC 2.3.1.86
   3-Oxodecanoyl-[acyl-carrier protein] + H+ + Nicotinamide adenine dinucleotide phosphate - reduced <-> (R)-3-Hydroxydecanoyl-[acyl-carrier protein] + Nicotinamide adenine dinucleotide phosphate  (cytosol)
   Genes: WP_068440484.1 or WP_068442974.1 or WP_068444661.1

14. 3-hydroxyacyl-[acyl-carrier-protein] dehydratase (n-C10:0) (3HAD100), EC 4.2.1.59
   (R)-3-Hydroxydecanoyl-[acyl-carrier protein] -> H2O + Trans-Dec-2-enoyl-[acyl-carrier protein]  (cytosol)
   Genes: WP_068441286.1 or WP_068442293.1

15. Enoyl-[acyl-carrier-protein] reductase (NADH) (n-C10:0) (EAR100x), EC 2.3.1.-
   H+ + Nicotinamide adenine dinucleotide - reduced + Trans-Dec-2-enoyl-[acyl-carrier protein] -> Decanoyl-ACP (n-C10:0ACP) + Nicotinamide adenine dinucleotide  (cytosol)
   Genes: WP_068438511.1

16. 3-oxoacyl-[acyl-carrier-protein] synthase (n-C12:0) (3OAS120), EC 2.3.1.86
   Decanoyl-ACP (n-C10:0ACP) + H+ + Malonyl-[acyl-carrier protein] -> 3-Oxododecanoyl-[acyl-carrier protein] + Acyl carrier protein + CO2  (cytosol)
   Genes: WP_068440288.1 or WP_068440473.1 or WP_068444657.1 or WP_068444970.1

17. 3-oxoacyl-[acyl-carrier-protein] reductase (n-C12:0) (3OAR120), EC 2.3.1.86
   3-Oxododecanoyl-[acyl-carrier protein] + H+ + Nicotinamide adenine dinucleotide phosphate - reduced <-> (R)-3-Hydroxydodecanoyl-[acyl-carrier protein] + Nicotinamide adenine dinucleotide phosphate  (cytosol)
   Genes: WP_068440484.1 or WP_068442974.1 or WP_068444661.1

18. 3-hydroxyacyl-[acyl-carrier-protein] dehydratase (n-C12:0) (3HAD120), EC 4.2.1.59
   (R)-3-Hydroxydodecanoyl-[acyl-carrier protein] -> H2O + Trans-Dodec-2-enoyl-[acyl-carrier protein]  (cytosol)
   Genes: WP_068441286.1 or WP_068442293.1

19. Enoyl-[acyl-carrier-protein] reductase (NADH) (n-C12:0) (EAR120x), EC 2.3.1.-
   H+ + Nicotinamide adenine dinucleotide - reduced + Trans-Dodec-2-enoyl-[acyl-carrier protein] -> Dodecanoyl-ACP (n-C12:0ACP) + Nicotinamide adenine dinucleotide  (cytosol)
   Genes: WP_068438511.1

20. 3-oxoacyl-[acyl-carrier-protein] synthase (n-C14:0) (3OAS140), EC 2.3.1.86
   Dodecanoyl-ACP (n-C12:0ACP) + H+ + Malonyl-[acyl-carrier protein] -> 3-Oxotetradecanoyl-[acyl-carrier protein] + Acyl carrier protein + CO2  (cytosol)
   Genes: WP_068440288.1 or WP_068440473.1 or WP_068444657.1 or WP_068444970.1

21. 3-oxoacyl-[acyl-carrier-protein] reductase (n-C14:0) (3OAR140), EC 2.3.1.86
   3-Oxotetradecanoyl-[acyl-carrier protein] + H+ + Nicotinamide adenine dinucleotide phosphate - reduced <-> (R)-3-Hydroxytetradecanoyl-[acyl-carrier protein] + Nicotinamide adenine dinucleotide phosphate  (cytosol)
   Genes: WP_068440484.1 or WP_068442974.1 or WP_068444661.1

22. 3-hydroxyacyl-[acyl-carrier-protein] dehydratase (n-C14:0) (3HAD140), EC 4.2.1.59
   (R)-3-Hydroxytetradecanoyl-[acyl-carrier protein] -> H2O + Trans-Tetradec-2-enoyl-[acyl-carrier protein]  (cytosol)
   Genes: WP_068441286.1 or WP_068442293.1

23. Enoyl-[acyl-carrier-protein] reductase (NADH) (n-C14:0) (EAR140x), EC 2.3.1.-
   H+ + Nicotinamide adenine dinucleotide - reduced + Trans-Tetradec-2-enoyl-[acyl-carrier protein] -> Myristoyl-ACP (n-C14:0ACP) + Nicotinamide adenine dinucleotide  (cytosol)
   Genes: WP_068438511.1

24. 3-oxoacyl-[acyl-carrier-protein] synthase (n-C16:0) (3OAS160), EC 2.3.1.86
   H+ + Malonyl-[acyl-carrier protein] + Myristoyl-ACP (n-C14:0ACP) -> 3-Oxohexadecanoyl-[acyl-carrier protein] + Acyl carrier protein + CO2  (cytosol)
   Genes: WP_068440288.1 or WP_068440473.1 or WP_068444657.1 or WP_068444970.1

25. 3-oxoacyl-[acyl-carrier-protein] reductase (n-C16:0) (3OAR160), EC 2.3.1.86
   3-Oxohexadecanoyl-[acyl-carrier protein] + H+ + Nicotinamide adenine dinucleotide phosphate - reduced <-> R-3-hydroxypalmitoyl-[acyl-carrier protein] + Nicotinamide adenine dinucleotide phosphate  (cytosol)
   Genes: WP_068440484.1 or WP_068442974.1 or WP_068444661.1

26. 3-hydroxyacyl-[acyl-carrier-protein] dehydratase (n-C16:0) (3HAD160), EC 4.2.1.59
   R-3-hydroxypalmitoyl-[acyl-carrier protein] -> H2O + Trans-Hexadec-2-enoyl-[acyl-carrier protein]  (cytosol)
   Genes: WP_068441286.1 or WP_068442293.1

27. Enoyl-[acyl-carrier-protein] reductase (NADH) (n-C16:0) (EAR160x), EC 1.3.1.9
   H+ + Nicotinamide adenine dinucleotide - reduced + Trans-Hexadec-2-enoyl-[acyl-carrier protein] -> Nicotinamide adenine dinucleotide + Palmitoyl-ACP (n-C16:0ACP)  (cytosol)
   Genes: WP_068438511.1

28. 3-oxoacyl-[acyl-carrier-protein] synthase (n-C18:0) (3OAS180), EC 2.3.1.41
   H+ + Malonyl-[acyl-carrier protein] + Palmitoyl-ACP (n-C16:0ACP) -> 3-Oxooctadecanoyl-[acyl-carrier protein] + Acyl carrier protein + CO2  (cytosol)
   Genes: WP_068440288.1 or WP_068440473.1 or WP_068444657.1 or WP_068444970.1

29. 3-oxoacyl-[acyl-carrier-protein] reductase (n-C18:0) (3OAR180), EC 1.1.1.100
   3-Oxooctadecanoyl-[acyl-carrier protein] + H+ + Nicotinamide adenine dinucleotide phosphate - reduced <-> (R)-3-Hydroxyoctadecanoyl-[acyl-carrier protein] + Nicotinamide adenine dinucleotide phosphate  (cytosol)
   Genes: WP_068440484.1 or WP_068442974.1 or WP_068444661.1

30. 3-hydroxyacyl-[acyl-carrier-protein] dehydratase (n-C18:0) (3HAD180), EC 4.2.1.61
   (R)-3-Hydroxyoctadecanoyl-[acyl-carrier protein] -> H2O + Trans-octadec-2-enoyl-[acyl-carrier protein]  (cytosol)
   Genes: WP_068441286.1 or WP_068442293.1

31. Enoyl-[acyl-carrier-protein] reductase (NADH) (n-C18:0) (EAR180x), EC 1.3.1.9
   H+ + Nicotinamide adenine dinucleotide - reduced + Trans-octadec-2-enoyl-[acyl-carrier protein] -> Nicotinamide adenine dinucleotide + Octadecanoyl-ACP (n-C18:0ACP)  (cytosol)
   Genes: WP_068438511.1

32. Acyl-[acyl-carrier-protein] synthetase (n-C14:0) (AACPS1), EC 6.2.1.20
   Acyl carrier protein + ATP + Tetradecanoate (n-C14:0) -> AMP + Myristoyl-ACP (n-C14:0ACP) + Diphosphate  (cytosol)
   Genes: WP_068438152.1 or WP_068439601.1 or (WP_068439601.1 and WP_068444659.1)

33. Fatty-acyl-ACP hydrolase (FA140ACPHi), EC 3.1.2.14
   H2O + Myristoyl-ACP (n-C14:0ACP) -> Acyl carrier protein + H+ + Tetradecanoate (n-C14:0)  (cytosol)
   Genes: WP_068439265.1

34. Acyl-[acyl-carrier-protein] synthetase  (n-C14:1) (AACPS2), EC 6.2.1.20
   Acyl carrier protein + ATP + Tetradecenoate (n-C14:1) -> AMP + Diphosphate + Cis-tetradec-7-enoyl-[acyl-carrier protein] (n-C14:1)  (cytosol)
   Genes: WP_068438152.1 or WP_068439601.1 or (WP_068439601.1 and WP_068444659.1)

35. 3-oxoacyl-[acyl-carrier-protein] synthase (n-C16:1) (3OAS161), EC 2.3.1.41
   H+ + Malonyl-[acyl-carrier protein] + Cis-tetradec-7-enoyl-[acyl-carrier protein] (n-C14:1) -> 3-oxo-cis-palm-9-eoyl-[acyl-carrier protein] + Acyl carrier protein + CO2  (cytosol)
   Genes: WP_068440288.1 or WP_068440473.1 or WP_068444970.1

36. 3-oxoacyl-[acyl-carrier-protein] reductase (n-C16:1) (3OAR161), EC 1.1.1.100
   3-oxo-cis-palm-9-eoyl-[acyl-carrier protein] + H+ + Nicotinamide adenine dinucleotide phosphate - reduced -> (R)-3-hydroxy-cis-palm-9-eoyl-[acyl-carrier protein] + Nicotinamide adenine dinucleotide phosphate  (cytosol)
   Genes: WP_068440484.1 or WP_068442974.1 or WP_068444661.1

37. 3-hydroxyacyl-[acyl-carrier-protein] dehydratase (n-C16:1) (3HAD161), EC 4.2.1.61
   (R)-3-hydroxy-cis-palm-9-eoyl-[acyl-carrier protein] -> H2O + Trans-3-cis-9-palmitoleoyl-[acyl-carrier protein]  (cytosol)
   Genes: WP_068441286.1 or WP_068442293.1

38. Enoyl-[acyl-carrier-protein] reductase (NADH) (n-C16:1) (EAR161x), EC 1.3.1.9
   H+ + Nicotinamide adenine dinucleotide - reduced + Trans-3-cis-9-palmitoleoyl-[acyl-carrier protein] -> Cis-hexadec-9-enoyl-[acyl-carrier protein] (n-C16:1) + Nicotinamide adenine dinucleotide  (cytosol)
   Genes: WP_068438511.1

39. 3-oxoacyl-[acyl-carrier-protein] synthase (n-C18:1) (3OAS181), EC 2.3.1.179
   H+ + Cis-hexadec-9-enoyl-[acyl-carrier protein] (n-C16:1) + Malonyl-[acyl-carrier protein] -> 3-oxo-cis-vacc-11-enoyl-[acyl-carrier protein] + Acyl carrier protein + CO2  (cytosol)
   Genes: WP_068440288.1 or WP_068440473.1 or WP_068444657.1

40. 3-oxoacyl-[acyl-carrier-protein] reductase (n-C18:1) (3OAR181), EC 1.1.1.100
   3-oxo-cis-vacc-11-enoyl-[acyl-carrier protein] + H+ + Nicotinamide adenine dinucleotide phosphate - reduced -> (R)-3-hydroxy-cis-vacc-11-enoyl-[acyl-carrier protein] + Nicotinamide adenine dinucleotide phosphate  (cytosol)
   Genes: WP_068440484.1 or WP_068442974.1 or WP_068444661.1

41. 3-hydroxyacyl-[acyl-carrier-protein] dehydratase (n-C18:1) (3HAD181), EC 4.2.1.61
   (R)-3-hydroxy-cis-vacc-11-enoyl-[acyl-carrier protein] -> H2O + Trans-3-cis-11-vacceoyl-[acyl-carrier protein]  (cytosol)
   Genes: WP_068441286.1 or WP_068442293.1

42. Enoyl-[acyl-carrier-protein] reductase (NADH) (n-C18:1) (EAR181x), EC 1.3.1.9
   H+ + Nicotinamide adenine dinucleotide - reduced + Trans-3-cis-11-vacceoyl-[acyl-carrier protein] -> Nicotinamide adenine dinucleotide + Cis-octadec-11-enoyl-[acyl-carrier protein] (n-C18:1)  (cytosol)
   Genes: WP_068438511.1

43. Acyl-[acyl-carrier-protein] synthetase  (n-C16:0) (AACPS3), EC 6.2.1.20
   Acyl carrier protein + ATP + Hexadecanoate (n-C16:0) -> AMP + Palmitoyl-ACP (n-C16:0ACP) + Diphosphate  (cytosol)
   Genes: WP_068438152.1 or WP_068439601.1 or (WP_068439601.1 and WP_068444659.1)

44. Fatty-acyl-ACP hydrolase (FA160ACPHi), EC 3.1.2.14
   H2O + Palmitoyl-ACP (n-C16:0ACP) -> Acyl carrier protein + H+ + Hexadecanoate (n-C16:0)  (cytosol)
   Genes: WP_068439265.1

45. Acyl-[acyl-carrier-protein] synthetase  (n-C16:1) (AACPS4)
   Acyl carrier protein + ATP + Hexadecenoate (n-C16:1) -> AMP + Cis-hexadec-9-enoyl-[acyl-carrier protein] (n-C16:1) + Diphosphate  (cytosol)
   Genes: WP_068438152.1 or WP_068439601.1 or (WP_068439601.1 and WP_068444659.1)

46. Fatty-acyl-ACP hydrolase (FA161ACPHi), EC 3.1.2.14
   H2O + Cis-hexadec-9-enoyl-[acyl-carrier protein] (n-C16:1) -> Acyl carrier protein + H+ + Hexadecenoate (n-C16:1)  (cytosol)
   Genes: WP_068439265.1

47. Acyl-[acyl-carrier-protein] synthetase  (n-C18:1) (AACPS5)
   Acyl carrier protein + ATP + Octadecenoate (n-C18:1) -> AMP + Cis-octadec-11-enoyl-[acyl-carrier protein] (n-C18:1) + Diphosphate  (cytosol)
   Genes: WP_068438152.1 or WP_068439601.1 or (WP_068439601.1 and WP_068444659.1)

48. Acyl-[acyl-carrier-protein] synthetase  (n-C18:0) (AACPS6), EC 6.2.1.20
   Acyl carrier protein + ATP + Octadecanoate (n-C18:0) -> AMP + Octadecanoyl-ACP (n-C18:0ACP) + Diphosphate  (cytosol)
   Genes: WP_068438152.1 or (WP_068439601.1 and WP_068444659.1)

49. Acyl-[acyl-carrier-protein] synthetase  (n-C12:0) (AACPS7), EC 6.2.1.
   Acyl carrier protein + ATP + Dodecanoate (n-C12:0) -> AMP + Dodecanoyl-ACP (n-C12:0ACP) + Diphosphate  (cytosol)
   Genes: WP_068438152.1 or (WP_068439601.1 and WP_068444659.1)

50. Fatty-acyl-ACP hydrolase (FA120ACPHi), EC 3.1.2.21
   Dodecanoyl-ACP (n-C12:0ACP) + H2O -> Acyl carrier protein + Dodecanoate (n-C12:0) + H+  (cytosol)
   Genes: WP_068439265.1

51. Acyl-[acyl-carrier-protein] synthetase  (n-C10:0) (AACPS8), EC 6.2.1.20
   Acyl carrier protein + ATP + Decanoate (n-C10:0) -> AMP + Decanoyl-ACP (n-C10:0ACP) + Diphosphate  (cytosol)
   Genes: WP_068438152.1 or (WP_068439601.1 and WP_068444659.1)

52. Fatty-acyl-ACP hydrolase (FA100ACPHi), EC 3.1.2.21
   Decanoyl-ACP (n-C10:0ACP) + H2O -> Acyl carrier protein + Decanoate (n-C10:0) + H+  (cytosol)
   Genes: WP_068439265.1

53. Acyl-[acyl-carrier-protein] synthetase  (n-C8:0) (AACPS9), EC 6.2.1.
   Acyl carrier protein + ATP + Octanoate (n-C8:0) -> AMP + Octanoyl-ACP (n-C8:0ACP) + Diphosphate  (cytosol)
   Genes: WP_068438152.1 or (WP_068439601.1 and WP_068444659.1)

54. Fatty-acyl-ACP hydrolase (FA80ACPHi), EC 3.1.2.21
   H2O + Octanoyl-ACP (n-C8:0ACP) -> Acyl carrier protein + H+ + Octanoate (n-C8:0)  (cytosol)
   Genes: WP_068439265.1

55. Fatty-acyl-ACP hydrolase (FA141ACPHi), EC 3.1.2.14
   H2O + Cis-tetradec-7-enoyl-[acyl-carrier protein] (n-C14:1) -> Acyl carrier protein + H+ + Tetradecenoate (n-C14:1)  (cytosol)
   Genes: WP_068439265.1

56. Trans-2-decenoyl-ACP isomerase (T2DECAI)
   Trans-Dec-2-enoyl-[acyl-carrier protein] <-> Cis-dec-3-enoyl-[acyl-carrier protein] (n-C10:1)  (cytosol)
   Genes: WP_068442293.1

57. 3-oxoacyl-[acyl-carrier-protein] synthase (n-C12:1) (3OAS121), EC 2.3.1.41
   Cis-dec-3-enoyl-[acyl-carrier protein] (n-C10:1) + H+ + Malonyl-[acyl-carrier protein] -> 3-oxo-cis-dodec-5-enoyl-[acyl-carrier protein] + Acyl carrier protein + CO2  (cytosol)
   Genes: WP_068440288.1 or WP_068440473.1 or WP_068444970.1

58. 3-oxoacyl-[acyl-carrier-protein] reductase (n-C12:1) (3OAR121), EC 1.1.1.100
   3-oxo-cis-dodec-5-enoyl-[acyl-carrier protein] + H+ + Nicotinamide adenine dinucleotide phosphate - reduced -> (R)-3-hydroxy-cis-dodec-5-enoyl-[acyl-carrier protein] + Nicotinamide adenine dinucleotide phosphate  (cytosol)
   Genes: WP_068440484.1 or WP_068442974.1 or WP_068444661.1

59. 3-hydroxyacyl-[acyl-carrier-protein] dehydratase (n-C12:1) (3HAD121), EC 4.2.1.61
   (R)-3-hydroxy-cis-dodec-5-enoyl-[acyl-carrier protein] -> H2O + Trans-3-cis-5-dodecenoyl-[acyl-carrier protein]  (cytosol)
   Genes: WP_068441286.1 or WP_068442293.1

60. Enoyl-[acyl-carrier-protein] reductase (NADH) (n-C12:1) (EAR121x), EC 1.3.1.9
   H+ + Nicotinamide adenine dinucleotide - reduced + Trans-3-cis-5-dodecenoyl-[acyl-carrier protein] -> Cis-dodec-5-enoyl-[acyl-carrier protein] (n-C12:1) + Nicotinamide adenine dinucleotide  (cytosol)
   Genes: WP_068438511.1

61. 3-oxoacyl-[acyl-carrier-protein] synthase (n-C14:1) (3OAS141), EC 2.3.1.41
   Cis-dodec-5-enoyl-[acyl-carrier protein] (n-C12:1) + H+ + Malonyl-[acyl-carrier protein] -> 3-oxo-cis-myristol-7-eoyl-[acyl-carrier protein] + Acyl carrier protein + CO2  (cytosol)
   Genes: WP_068440288.1 or WP_068440473.1 or WP_068444970.1

62. 3-oxoacyl-[acyl-carrier-protein] reductase (n-C14:1) (3OAR141), EC 1.1.1.100
   3-oxo-cis-myristol-7-eoyl-[acyl-carrier protein] + H+ + Nicotinamide adenine dinucleotide phosphate - reduced -> (R)-3-hydroxy-cis-myristol-7-eoyl-[acyl-carrier protein] + Nicotinamide adenine dinucleotide phosphate  (cytosol)
   Genes: WP_068440484.1 or WP_068442974.1 or WP_068444661.1

63. 3-hydroxyacyl-[acyl-carrier-protein] dehydratase (n-C14:1) (3HAD141), EC 4.2.1.61
   (R)-3-hydroxy-cis-myristol-7-eoyl-[acyl-carrier protein] -> H2O + Trans-3-cis-7-myristoleoyl-[acyl-carrier protein]  (cytosol)
   Genes: WP_068441286.1 or WP_068442293.1

64. Enoyl-[acyl-carrier-protein] reductase (NADH) (n-C14:1) (EAR141x), EC 1.3.1.9
   H+ + Nicotinamide adenine dinucleotide - reduced + Trans-3-cis-7-myristoleoyl-[acyl-carrier protein] -> Nicotinamide adenine dinucleotide + Cis-tetradec-7-enoyl-[acyl-carrier protein] (n-C14:1)  (cytosol)
   Genes: WP_068438511.1

65. D-alanine-D-alanine ligase (reversible) (ALAALAr), EC 6.3.2.4
   2 D-Alanine + ATP <-> ADP + D-Alanyl-D-alanine + H+ + Phosphate  (cytosol)
   Genes: WP_068443769.1 or WP_068445688.1

66. UDP-N-acetylmuramoyl-L-alanyl-D-glutamyl-meso-2,6-diaminopimeloyl-D-alanyl-D-alanine synthetase (UGMDDS), EC 6.3.2.10
   D-Alanyl-D-alanine + ATP + UDP-N-acetylmuramoyl-L-alanyl-D-gamma-glutamyl-meso-2,6-diaminopimelate -> ADP + H+ + Phosphate + UDP-N-acetylmuramoyl-L-alanyl-D-glutamyl-meso-2,6-diaminopimeloyl-D-alanyl-D-alanine  (cytosol)
   Genes: WP_068445698.1

67. Phospho-N-acetylmuramoyl-pentapeptide-transferase (meso-2,6-diaminopimelate) (PAPPT3), EC 2.7.8.13
   Undecaprenyl phosphate + UDP-N-acetylmuramoyl-L-alanyl-D-glutamyl-meso-2,6-diaminopimeloyl-D-alanyl-D-alanine -> Undecaprenyl-diphospho-N-acetylmuramoyl-L-alanyl-D-glutamyl-meso-2,6-diaminopimeloyl-D-alanyl-D-alanine + UMP  (cytosol)
   Genes: WP_068445696.1

68. UDP-N-acetylglucosamine-N-acetylmuramyl-(pentapeptide)pyrophosphoryl-undecaprenol N-acetylglucosamine transferase (UAGPT3), EC 2.4.1.227
   UDP-N-acetyl-D-glucosamine + Undecaprenyl-diphospho-N-acetylmuramoyl-L-alanyl-D-glutamyl-meso-2,6-diaminopimeloyl-D-alanyl-D-alanine -> H+ + Undecaprenyl-diphospho-N-acetylmuramoyl-(N-acetylglucosamine)-L-ala-D-glu-meso-2,6-diaminopimeloyl-D-ala-D-ala + UDP  (cytosol)
   Genes: WP_068445693.1

69. Ethanolamine ammonia-lyase (ETHAAL), EC 4.3.1.7
   Ethanolamine -> Acetaldehyde + Ammonium  (cytosol)

70. Fatty-acid-CoA ligase (decanoate transport via vectoral Co-A coupling) (FACOAL100t2pp)
   ATP [cytosol] + Coenzyme A [cytosol] + Decanoate (n-C10:0) [periplasm] + H+ [periplasm] -> AMP [cytosol] + Decanoyl-CoA (n-C10:0CoA) [cytosol] + H+ [cytosol] + Diphosphate [cytosol]
   Genes: WP_068443580.1

71. Fatty-acid-CoA thioesterase (decanoate) (FACOAE100), EC 3.1.2.2
   Decanoyl-CoA (n-C10:0CoA) + H2O -> Coenzyme A + Decanoate (n-C10:0) + H+  (cytosol)
   Genes: WP_068439366.1

72. Fatty-acid-CoA ligase (dodecanoate transport via vectoral Co-A coupling) (FACOAL120t2pp)
   ATP [cytosol] + Coenzyme A [cytosol] + Dodecanoate (n-C12:0) [periplasm] + H+ [periplasm] -> AMP [cytosol] + Dodecanoyl-CoA (n-C12:0CoA) [cytosol] + H+ [cytosol] + Diphosphate [cytosol]
   Genes: WP_068443580.1

73. Fatty-acid-CoA thioesterase (dodecanoate) (FACOAE120), EC 3.1.2.2
   Dodecanoyl-CoA (n-C12:0CoA) + H2O -> Coenzyme A + Dodecanoate (n-C12:0) + H+  (cytosol)
   Genes: WP_068439366.1

74. Fatty-acid-CoA ligase (tetradecanoate transport via vectoral Co-A coupling) (FACOAL140t2pp)
   ATP [cytosol] + Coenzyme A [cytosol] + H+ [periplasm] + Tetradecanoate (n-C14:0) [periplasm] -> AMP [cytosol] + H+ [cytosol] + Diphosphate [cytosol] + Tetradecanoyl-CoA (n-C14:0CoA) [cytosol]
   Genes: WP_068443580.1

75. Fatty-acid-CoA thioesterase (tetradecanoate) (FACOAE140), EC 3.1.2.2
   H2O + Tetradecanoyl-CoA (n-C14:0CoA) -> Coenzyme A + H+ + Tetradecanoate (n-C14:0)  (cytosol)
   Genes: WP_068439366.1 or WP_068442453.1

76. Fatty-acid-CoA ligase (tetradecenoate transport via vectoral Co-A coupling) (FACOAL141t2pp)
   ATP [cytosol] + Coenzyme A [cytosol] + H+ [periplasm] + Tetradecenoate (n-C14:1) [periplasm] -> AMP [cytosol] + H+ [cytosol] + Diphosphate [cytosol] + Tetradecenoyl-CoA (n-C14:1CoA) [cytosol]
   Genes: WP_068443580.1

77. Fatty-acid-CoA thioesterase (tetradecenoate) (FACOAE141)
   H2O + Tetradecenoyl-CoA (n-C14:1CoA) -> Coenzyme A + H+ + Tetradecenoate (n-C14:1)  (cytosol)
   Genes: WP_068439366.1

78. Fatty-acid-CoA ligase (hexadecanoate transport via vectoral Co-A coupling) (FACOAL160t2pp)
   ATP [cytosol] + Coenzyme A [cytosol] + H+ [periplasm] + Hexadecanoate (n-C16:0) [periplasm] -> AMP [cytosol] + H+ [cytosol] + Palmitoyl-CoA (n-C16:0CoA) [cytosol] + Diphosphate [cytosol]
   Genes: WP_068443580.1

79. Fatty-acid-CoA thioesterase (hexadecanoate) (FACOAE160), EC 3.1.2.22
   H2O + Palmitoyl-CoA (n-C16:0CoA) -> Coenzyme A + H+ + Hexadecanoate (n-C16:0)  (cytosol)
   Genes: WP_068439366.1 or WP_068442453.1

80. Fatty-acid-CoA ligase (hexadecenoate transport via vectoral Co-A coupling) (FACOAL161t2pp)
   ATP [cytosol] + Coenzyme A [cytosol] + H+ [periplasm] + Hexadecenoate (n-C16:1) [periplasm] -> AMP [cytosol] + H+ [cytosol] + Hexadecenoyl-CoA (n-C16:1CoA) [cytosol] + Diphosphate [cytosol]
   Genes: WP_068443580.1

81. Fatty-acid-CoA thioesterase (hexadecenoate) (FACOAE161)
   H2O + Hexadecenoyl-CoA (n-C16:1CoA) -> Coenzyme A + H+ + Hexadecenoate (n-C16:1)  (cytosol)
   Genes: WP_068439366.1 or WP_068442453.1

82. Fatty-acid-CoA ligase (octadecanoate transport via vectoral Co-A coupling) (FACOAL180t2pp)
   ATP [cytosol] + Coenzyme A [cytosol] + H+ [periplasm] + Octadecanoate (n-C18:0) [periplasm] -> AMP [cytosol] + H+ [cytosol] + Diphosphate [cytosol] + Stearoyl-CoA (n-C18:0CoA) [cytosol]
   Genes: WP_068443580.1

83. Fatty-acid-CoA thioesterase (octadecanoate) (FACOAE180), EC 3.1.2.2
   H2O + Stearoyl-CoA (n-C18:0CoA) -> Coenzyme A + H+ + Octadecanoate (n-C18:0)  (cytosol)
   Genes: WP_068439366.1

84. Fatty-acid-CoA ligase (octadecenoate transport via vectoral Co-A coupling) (FACOAL181t2pp)
   ATP [cytosol] + Coenzyme A [cytosol] + H+ [periplasm] + Octadecenoate (n-C18:1) [periplasm] -> AMP [cytosol] + H+ [cytosol] + Octadecenoyl-CoA (n-C18:1CoA) [cytosol] + Diphosphate [cytosol]
   Genes: WP_068443580.1

85. Fatty-acid-CoA thioesterase (octadecenoate) (FACOAE181)
   H2O + Octadecenoyl-CoA (n-C18:1CoA) -> Coenzyme A + H+ + Octadecenoate (n-C18:1)  (cytosol)
   Genes: WP_068439366.1

86. Fatty-acid-CoA ligase (hexanoate transport via vectoral Co-A coupling) (FACOAL60t2pp)
   ATP [cytosol] + Coenzyme A [cytosol] + H+ [periplasm] + Hexanoate (n-C6:0) [periplasm] -> AMP [cytosol] + H+ [cytosol] + Hexanoyl-CoA (n-C6:0CoA) [cytosol] + Diphosphate [cytosol]
   Genes: WP_068443580.1

87. Fatty-acid-CoA thioesterase (hexanoate) (FACOAE60)
   H2O + Hexanoyl-CoA (n-C6:0CoA) -> Coenzyme A + H+ + Hexanoate (n-C6:0)  (cytosol)
   Genes: WP_068439366.1

88. Fatty-acid-CoA ligase (octanoate transport via vectoral Co-A coupling) (FACOAL80t2pp)
   ATP [cytosol] + Coenzyme A [cytosol] + H+ [periplasm] + Octanoate (n-C8:0) [periplasm] -> AMP [cytosol] + H+ [cytosol] + Octanoyl-CoA (n-C8:0CoA) [cytosol] + Diphosphate [cytosol]
   Genes: WP_068443580.1

89. Fatty-acid-CoA thioesterase (octanoate) (FACOAE80)
   H2O + Octanoyl-CoA (n-C8:0CoA) -> Coenzyme A + H+ + Octanoate (n-C8:0)  (cytosol)
   Genes: WP_068439366.1

90. Glucosamine-1-phosphate N-acetyltransferase (G1PACT), EC 2.3.1.157
   Acetyl-CoA + D-Glucosamine 1-phosphate -> N-Acetyl-D-glucosamine 1-phosphate + Coenzyme A + H+  (cytosol)
   Genes: WP_068437829.1 or WP_068440525.1

91. UDP-N-acetylglucosamine diphosphorylase (UAGDP), EC 2.7.7.23
   N-Acetyl-D-glucosamine 1-phosphate + H+ + UTP -> Diphosphate + UDP-N-acetyl-D-glucosamine  (cytosol)
   Genes: WP_068437829.1 or WP_068440525.1

92. UDP-N-acetylglucosamine:undecaprenylphosphate N-acetylglucosamine -1-phosphate transferase (ACGAMT)
   UDP-N-acetyl-D-glucosamine + Undecaprenyl phosphate -> UMP + Undecaprenyl diphospho N-acetyl-glucosamine  (cytosol)
   Genes: WP_068439730.1

93. UDP-N-acetyl-D-mannosaminuronic acid transferase (ACMAMUT), EC 2.4.1.180
   UDP-N-acetyl-D-mannosaminouronate + Undecaprenyl diphospho N-acetyl-glucosamine -> H+ + UDP + Undecaprenyl-diphospho-N-acetylglucosamine-N-acetylmannosaminuronate  (cytosol)
   Genes: WP_068439752.1

94. DTDP-N-4-acetamido-4,6-dideoxy-D-galactose transferase (AADDGT), EC 2.4.1.325
   DTDP-4-acetamido-4,6-dideoxy-D-galactose + Undecaprenyl-diphospho-N-acetylglucosamine-N-acetylmannosaminuronate -> DTDP + H+ + Undecaprenyl-diphospho N-acetylglucosamine-N-acetylmannosaminuronate-N-acetamido-4,6-dideoxy-D-galactose  (cytosol)
   Genes: WP_068439748.1 or WP_068439750.1

95. UDP-N-acetylglucosamine 2-epimerase (UAG2E), EC 5.1.3.14
   UDP-N-acetyl-D-glucosamine <-> UDP-N-acetyl-D-mannosamine  (cytosol)
   Genes: WP_068439734.1

96. UDP-N-acetyl-D-mannosamine oxidoreductase (UACMAMO), EC 1.1.1.336
   H2O + 2 Nicotinamide adenine dinucleotide + UDP-N-acetyl-D-mannosamine -> 3 H+ + 2 Nicotinamide adenine dinucleotide - reduced + UDP-N-acetyl-D-mannosaminouronate  (cytosol)
   Genes: WP_068439738.1

97. UDP-N-acetylglucosamine 1-carboxyvinyltransferase (UAGCVT), EC 2.5.1.7
   Phosphoenolpyruvate + UDP-N-acetyl-D-glucosamine -> Phosphate + UDP-N-acetyl-3-O-(1-carboxyvinyl)-D-glucosamine  (cytosol)
   Genes: WP_068440862.1

98. UDP-N-acetylenolpyruvoylglucosamine reductase (UAPGR), EC 1.3.1.98
   H+ + Nicotinamide adenine dinucleotide phosphate - reduced + UDP-N-acetyl-3-O-(1-carboxyvinyl)-D-glucosamine -> Nicotinamide adenine dinucleotide phosphate + UDP-N-acetylmuramate  (cytosol)
   Genes: WP_068437270.1

99. UDP-N-acetylmuramoyl-L-alanine synthetase (UAMAS), EC 6.3.2.8
   L-Alanine + ATP + UDP-N-acetylmuramate -> ADP + H+ + Phosphate + UDP-N-acetylmuramoyl-L-alanine  (cytosol)
   Genes: WP_068445691.1

100. UDP-N-acetylmuramoyl-L-alanyl-D-glutamate synthetase (UAMAGS), EC 6.3.2.9
   ATP + D-Glutamate + UDP-N-acetylmuramoyl-L-alanine -> ADP + H+ + Phosphate + UDP-N-acetylmuramoyl-L-alanyl-D-glutamate  (cytosol)
   Genes: WP_068446580.1

101. UDP-N-acetylmuramoyl-L-alanyl-D-glutamyl-meso-2,6-diaminopimelate synthetase (UAAGDS), EC 6.3.2.13
   Meso-2,6-Diaminoheptanedioate + ATP + UDP-N-acetylmuramoyl-L-alanyl-D-glutamate -> ADP + H+ + Phosphate + UDP-N-acetylmuramoyl-L-alanyl-D-gamma-glutamyl-meso-2,6-diaminopimelate  (cytosol)
   Genes: WP_068445699.1

102. Glucose-1-phosphate thymidylyltransferase (G1PTT), EC 2.7.7.24
   DTTP + D-Glucose 1-phosphate + H+ -> DTDPglucose + Diphosphate  (cytosol)
   Genes: WP_068439740.1

103. DTDPglucose 4,6-dehydratase (TDPGDH), EC 4.2.1.46
   DTDPglucose -> DTDP-4-dehydro-6-deoxy-D-glucose + H2O  (cytosol)
   Genes: WP_068437668.1 or WP_068441597.1

104. DTDP-4-amino-4,6-dideoxy-D-glucose transaminase (TDPAGTA), EC 2.6.1.59
   DTDP-4-dehydro-6-deoxy-D-glucose + L-Glutamate -> 2-Oxoglutarate + DTDP-4-amino-4,6-dideoxy-D-galactose  (cytosol)
   Genes: WP_068439744.1

105. DTDP-4-amino-4,6-dideoxy-D-glucose acetyltransferase (TDPADGAT), EC 2.3.1.210
   Acetyl-CoA + DTDP-4-amino-4,6-dideoxy-D-galactose -> Coenzyme A + DTDP-4-acetamido-4,6-dideoxy-D-galactose + H+  (cytosol)
   Genes: WP_068439742.1

106. DTDP-4-dehydrorhamnose 3,5-epimerase (TDPDRE), EC 5.1.3.13
   DTDP-4-dehydro-6-deoxy-D-glucose -> DTDP-4-dehydro-6-deoxy-L-mannose  (cytosol)

107. DTDP-4-dehydrorhamnose reductase (TDPDRR), EC 1.1.1.133
   DTDP-4-dehydro-6-deoxy-L-mannose + H+ + Nicotinamide adenine dinucleotide phosphate - reduced -> DTDP-L-rhamnose + Nicotinamide adenine dinucleotide phosphate  (cytosol)

108. UTP-glucose-1-phosphate uridylyltransferase (irreversible) (GALUi), EC 2.7.7.9
   D-Glucose 1-phosphate + H+ + UTP -> Diphosphate + UDPglucose  (cytosol)
   Genes: WP_068444203.1

109. UDPglucose 6-dehydrogenase (UDPGD), EC 1.1.1.22
   H2O + 2 Nicotinamide adenine dinucleotide + UDPglucose -> 3 H+ + 2 Nicotinamide adenine dinucleotide - reduced + UDP-D-glucuronate  (cytosol)
   Genes: WP_068438006.1

110. Glutamine-fructose-6-phosphate transaminase (GF6PTA), EC 2.6.1.16
   D-Fructose 6-phosphate + L-Glutamine -> D-Glucosamine 6-phosphate + L-Glutamate  (cytosol)
   Genes: WP_068437832.1

111. Phosphoglucosamine mutase (PGAMT), EC 5.4.2.10
   D-Glucosamine 1-phosphate <-> D-Glucosamine 6-phosphate  (cytosol)
   Genes: WP_068439907.1

112. Glutamate racemase (GLUR), EC 5.1.1.3
   D-Glutamate <-> L-Glutamate  (cytosol)
   Genes: WP_068438278.1

113. Myo-inositol 1-phosphatase (MI1PP), EC 3.1.3.25
   H2O + 1D-myo-Inositol 1-phosphate -> Myo-Inositol + Phosphate  (cytosol)
   Genes: WP_068445261.1

114. Phospholipase A (phosphatidylglycerol) (PLIPA1)
   H2O + 0.02 Phosphatidylglycerol (Ecoli) -> H+ + 0.36 Hexadecanoate (n-C16:0) + 0.07 Hexadecenoate (n-C16:1) + 0.5 Octadecenoate (n-C18:1) + 0.02 Tetradecanoate (n-C14:0) + 0.05 Tetradecenoate (n-C14:1) + 0.02 Acyl-glycerophosphoglycerol (E.coli)  (cytosol)
   Genes: WP_068439802.1

115. Lysophospholipase L (acyl-glycerophosphoglycerol) (LPLIPA1)
   H2O + 0.02 Acyl-glycerophosphoglycerol (E.coli) -> Glycerophosphoglycerol + H+ + 0.36 Hexadecanoate (n-C16:0) + 0.07 Hexadecenoate (n-C16:1) + 0.5 Octadecenoate (n-C18:1) + 0.02 Tetradecanoate (n-C14:0) + 0.05 Tetradecenoate (n-C14:1)  (cytosol)
   Genes: WP_068439806.1

116. Phosphlipase A (phosphatidylethanolamine) (PLIPA2)
   H2O + 0.02 Phosphatidylethanolamine (ecoli) -> H+ + 0.36 Hexadecanoate (n-C16:0) + 0.07 Hexadecenoate (n-C16:1) + 0.5 Octadecenoate (n-C18:1) + 0.02 Tetradecanoate (n-C14:0) + 0.05 Tetradecenoate (n-C14:1) + 0.02 Acyl-glycerophosphoethanolamine (E.coli)  (cytosol)
   Genes: WP_068439802.1

117. Lysophospholipase L (acyl-glycerophosphoethanolamine) (LPLIPA2)
   H2O + 0.02 Acyl-glycerophosphoethanolamine (E.coli) -> Sn-Glycero-3-phosphoethanolamine + H+ + 0.36 Hexadecanoate (n-C16:0) + 0.07 Hexadecenoate (n-C16:1) + 0.5 Octadecenoate (n-C18:1) + 0.02 Tetradecanoate (n-C14:0) + 0.05 Tetradecenoate (n-C14:1)  (cytosol)
   Genes: WP_068439806.1

118. Undecaprenyl-diphosphatase (UDCPDP)
   H2O + Undecaprenyl diphosphate -> H+ + Phosphate + Undecaprenyl phosphate  (cytosol)
   Genes: WP_068442044.1 or WP_068444078.1

119. Undecaprenyl phosphate 4-amino-4-deoxy L-arabinose synthase (UPLA4NT)
   Undecaprenyl phosphate + Uridine 5''-diphospho-{beta}-4-deoxy-4-amino-L-arabinose -> Undecaprenyl phosphate-4-amino-4-deoxy-L-arabinose + UDP  (cytosol)
   Genes: WP_068443092.1

120. Undecaprenyl-diphosphatase (periplasm) (UDCPDPpp)
   H2O + Undecaprenyl diphosphate -> H+ + Phosphate + Undecaprenyl phosphate  (periplasm)
   Genes: WP_068442044.1 or WP_068444078.1

121. GDP-mannose phyrophosphatase (GDPMNP), EC 3.6.1.21
   GDP-D-mannose + H2O -> GMP + 2 H+ + D-Mannose 1-phosphate  (cytosol)
   Genes: WP_068439859.1

122. Mannose-1-phosphate guanylyltransferase (GDP) (MAN1PT2), EC 2.7.7.22
   GDP + H+ + D-Mannose 1-phosphate -> GDP-D-mannose + Phosphate  (cytosol)
   Genes: WP_068440525.1

Genes: WP_068441286.1, WP_068442293.1, WP_068440484.1, WP_068442974.1, WP_068444661.1, WP_068440288.1, WP_068440473.1, WP_068444657.1, WP_068444970.1, WP_068438152.1, WP_068439601.1, WP_068444659.1, WP_068439748.1, WP_068439750.1, WP_068439730.1, WP_068439752.1, WP_068443769.1, WP_068445688.1, WP_068438511.1, WP_068439265.1, WP_068439366.1, WP_068442453.1, WP_068443580.1, WP_068437829.1, WP_068440525.1, WP_068439740.1, WP_068444203.1, WP_068439859.1, WP_068437832.1, WP_068438278.1, WP_068439806.1, WP_068445261.1, WP_068445696.1, WP_068439907.1, WP_068439802.1, WP_068439742.1, WP_068439744.1, WP_068437668.1, WP_068441597.1, WP_068445699.1, WP_068439738.1, WP_068439734.1, WP_068440862.1, WP_068445693.1, WP_068446580.1, WP_068445691.1, WP_068437270.1, WP_068442044.1, WP_068444078.1, WP_068438006.1, WP_068445698.1, WP_068443092.1